Glycolysis / Gluconeogenesis - Listeria innocua (serotype 6a)
KEGG pathway lin00010
Organism: Listeria innocua (serotype 6a) (Prokaryotes > Bacteria > Bacilli > Listeria)
The steps and any description are KEGG's general ones. This genome's genes are matched to them by orthology.
Class: Metabolism > Carbohydrate metabolism

Glycolysis is the process of converting glucose into pyruvate and generating small amounts of ATP (energy) and NADH (reducing power). It is a central pathway that produces important precursor metabolites: six-carbon compounds of glucose-6P and fructose-6P and three-carbon compounds of glycerone-P, glyceraldehyde-3P, glycerate-3P, phosphoenolpyruvate, and pyruvate. Acetyl-CoA, another important precursor metabolite, is produced by oxidative decarboxylation of pyruvate. When the enzyme genes of this pathway are examined in completely sequenced genomes, the reaction steps of three-carbon compounds from glycerone-P to pyruvate form a conserved core module, which is found in almost all organisms and which sometimes contains operon structures in bacterial genomes. Gluconeogenesis is a synthesis pathway of glucose from noncarbohydrate precursors. It is essentially a reversal of glycolysis with minor variations of alternative paths.

## Glycolysis (Embden-Meyerhof pathway), glucose => pyruvate (module M00001, complete in this genome)
1. alpha-D-Glucose => alpha-D-Glucose 6-phosphate. ATP + alpha-D-Glucose <=> ADP + alpha-D-Glucose 6-phosphate (R01786, EC 2.7.1.2). Catalysed by glucokinase: lin1376.
2. alpha-D-Glucose 6-phosphate <=> D-Fructose 6-phosphate (R13199, EC 5.3.1.9). Catalysed by glucose-6-phosphate isomerase: pgi.
3. D-Fructose 6-phosphate => D-Fructose 1,6-bisphosphate. ATP + D-Fructose 6-phosphate <=> ADP + D-Fructose 1,6-bisphosphate (R00756, EC 2.7.1.11). Catalysed by 6-phosphofructokinase 1: lin1606.
4. D-Fructose 1,6-bisphosphate <=> Glycerone phosphate + D-Glyceraldehyde 3-phosphate (R01068, EC 4.1.2.13). Catalysed by fructose-bisphosphate aldolase, class II: lin2238, lin0378, lin2239.
5. Glycerone phosphate <=> D-Glyceraldehyde 3-phosphate. D-Glyceraldehyde 3-phosphate <=> Glycerone phosphate (R01015, EC 5.3.1.1). Catalysed by triosephosphate isomerase (TIM): lin0364, tpi.
6. D-Glyceraldehyde 3-phosphate <=> 3-Phospho-D-glyceroyl phosphate. D-Glyceraldehyde 3-phosphate + Orthophosphate + NAD+ <=> 3-Phospho-D-glyceroyl phosphate + NADH + H+ (R01061, EC 1.2.1.12). Catalysed by glyceraldehyde 3-phosphate dehydrogenase (phosphorylating): gap.
7. 3-Phospho-D-glyceroyl phosphate <=> 3-Phospho-D-glycerate. ATP + 3-Phospho-D-glycerate <=> ADP + 3-Phospho-D-glyceroyl phosphate (R01512, EC 2.7.2.3). Catalysed by phosphoglycerate kinase: pgk.
8. 3-Phospho-D-glycerate <=> 2-Phospho-D-glycerate. 2-Phospho-D-glycerate <=> 3-Phospho-D-glycerate (R01518, EC 5.4.2.11, 5.4.2.12). Catalysed by 2,3-bisphosphoglycerate-dependent phosphoglycerate mutase: lin2308; 2,3-bisphosphoglycerate-independent phosphoglycerate mutase: pgm.
9. 2-Phospho-D-glycerate <=> Phosphoenolpyruvate. 2-Phospho-D-glycerate <=> Phosphoenolpyruvate + H2O (R00658, EC 4.2.1.11). Catalysed by enolase 1/2/3: eno.
10. Phosphoenolpyruvate => Pyruvate. ATP + Pyruvate <=> ADP + Phosphoenolpyruvate (R00200, EC 2.7.1.40). Catalysed by pyruvate kinase: pykA.

## Pyruvate oxidation, pyruvate => acetyl-CoA (module M00307, complete in this genome)
1. Pyruvate + Thiamin diphosphate => 2-(alpha-Hydroxyethyl)thiamine diphosphate. Pyruvate + Thiamin diphosphate <=> 2-(alpha-Hydroxyethyl)thiamine diphosphate + CO2 (R00014, EC 1.2.4.1). Catalysed by pyruvate dehydrogenase E1 component subunit alpha: pdhA; pyruvate dehydrogenase E1 component subunit beta: PdhB.
2. 2-(alpha-Hydroxyethyl)thiamine diphosphate + Enzyme N6-(lipoyl)lysine <=> [Dihydrolipoyllysine-residue acetyltransferase] S-acetyldihydrolipoyllysine + Thiamin diphosphate (R03270, EC 1.2.4.1). Catalysed by pyruvate dehydrogenase E1 component subunit alpha: pdhA; pyruvate dehydrogenase E1 component subunit beta: PdhB.
3. [Dihydrolipoyllysine-residue acetyltransferase] S-acetyldihydrolipoyllysine <=> Acetyl-CoA + Enzyme N6-(dihydrolipoyl)lysine. Acetyl-CoA + Enzyme N6-(dihydrolipoyl)lysine <=> CoA + [Dihydrolipoyllysine-residue acetyltransferase] S-acetyldihydrolipoyllysine (R02569, EC 2.3.1.12). Catalysed by pyruvate dehydrogenase E2 component (dihydrolipoyllysine-residue acetyltransferase): pdhC.
* Alternative to steps 1-3: Pyruvate => Acetyl-CoA. Pyruvate + CoA + NAD+ <=> Acetyl-CoA + CO2 + NADH + H+ (R00209, EC 1.2.1.104). Catalysed by pyruvate dehydrogenase E1 component subunit alpha: pdhA; pyruvate dehydrogenase E1 component subunit beta: PdhB; dihydrolipoyl dehydrogenase: PdhD, lin1408; pyruvate dehydrogenase E2 component (dihydrolipoyllysine-residue acetyltransferase): pdhC. Alternatively: 2 Reduced ferredoxin + Acetyl-CoA + CO2 + 2 H+ <=> 2 Oxidized ferredoxin + Pyruvate + CoA (R01196, EC 1.2.7.1). Catalysed by pyruvate-ferredoxin/flavodoxin oxidoreductase: nifJ. Alternatively: Pyruvate + CoA + Oxidized flavodoxin <=> Acetyl-CoA + CO2 + Reduced flavodoxin (R10866, EC 1.2.8.1). Catalysed by pyruvate-ferredoxin/flavodoxin oxidoreductase: nifJ.
4. Enzyme N6-(dihydrolipoyl)lysine <=> Enzyme N6-(lipoyl)lysine. Enzyme N6-(dihydrolipoyl)lysine + NAD+ <=> Enzyme N6-(lipoyl)lysine + NADH + H+ (R07618, EC 1.8.1.4). Catalysed by dihydrolipoyl dehydrogenase: PdhD, lin1408.

## Further reactions
* D-Fructose 1,6-bisphosphate => D-Fructose 6-phosphate. D-Fructose 1,6-bisphosphate + H2O <=> D-Fructose 6-phosphate + Orthophosphate (R00762, EC 3.1.3.11). Catalysed by fructose-1,6-bisphosphatase III: fbp.
* alpha-D-Glucose <=> beta-D-Glucose (R01602, EC 5.1.3.3). Catalysed by aldose 1-epimerase: lin2619.
* beta-D-Glucose => beta-D-Glucose 6-phosphate. ATP + beta-D-Glucose <=> ADP + beta-D-Glucose 6-phosphate (R01600, EC 2.7.1.2). Catalysed by glucokinase: lin1376.
* alpha-D-Glucose 6-phosphate <=> beta-D-Glucose 6-phosphate (R02739, EC 5.3.1.9). Catalysed by glucose-6-phosphate isomerase: pgi.
* alpha-D-Glucose 6-phosphate <=> beta-D-Fructose 6-phosphate (R02740, EC 5.3.1.9). Catalysed by glucose-6-phosphate isomerase: pgi.
* Pyruvate <=> Phosphoenolpyruvate. ATP + Pyruvate + Orthophosphate <=> AMP + Phosphoenolpyruvate + Diphosphate (R00206, EC 2.7.9.1). Catalysed by pyruvate, orthophosphate dikinase: lin1981.
* Acetate => Acetyl-CoA. ATP + Acetate + CoA <=> AMP + Diphosphate + Acetyl-CoA (R00235, EC 6.2.1.1). Catalysed by acetyl-CoA synthetase: lin2868.
* (S)-Lactate <=> Pyruvate. (S)-Lactate + NAD+ <=> Pyruvate + NADH + H+ (R00703, EC 1.1.1.27). Catalysed by L-lactate dehydrogenase: ldh, lin1775, lin1569.
* Ethanol <=> Acetaldehyde. Ethanol + NAD+ <=> Acetaldehyde + NADH + H+ (R00754, EC 1.1.1.1). Catalysed by acetaldehyde dehydrogenase / alcohol dehydrogenase: lin1675.
* D-Glucose 1-phosphate <=> alpha-D-Glucose 6-phosphate (R00959, EC 5.4.2.2). Catalysed by phosphoglucomutase: lin2618.
* D-Glucose => alpha-D-Glucose 6-phosphate. Protein N(pi)-phospho-L-histidine + D-Glucose <=> Protein histidine + alpha-D-Glucose 6-phosphate (R02738, EC 2.7.1.199). Catalysed by sugar PTS system EIIA component: lin1016.
* Salicin => Salicin 6-phosphate. Protein N(pi)-phospho-L-histidine + Salicin <=> Protein histidine + Salicin 6-phosphate (R04394, EC 2.7.1.-). Catalysed by sugar PTS system EIIA component: lin1016.
* Salicin 6-phosphate => beta-D-Glucose 6-phosphate. Salicin 6-phosphate + H2O <=> Salicyl alcohol + beta-D-Glucose 6-phosphate (R05134, EC 3.2.1.86). Catalysed by 6-phospho-beta-glucosidase: lin0526, lin0540; 6-phospho-beta-glucosidase: lin0297, lin0288, lin2904, lin0583, lin0017, lin0918, lin0344.
* Arbutin => Arbutin 6-phosphate. Protein N(pi)-phospho-L-histidine + Arbutin <=> Protein histidine + Arbutin 6-phosphate (R05132, EC 2.7.1.-). Catalysed by sugar PTS system EIIA component: lin1016.
* Arbutin 6-phosphate => beta-D-Glucose 6-phosphate. Arbutin 6-phosphate + H2O <=> Hydroquinone + beta-D-Glucose 6-phosphate (R05133, EC 3.2.1.86). Catalysed by 6-phospho-beta-glucosidase: lin0526, lin0540; 6-phospho-beta-glucosidase: lin0297, lin0288, lin2904, lin0583, lin0017, lin0918, lin0344.

## Modules complete in this genome
* Glycolysis, core module involving three-carbon compounds (M00002)
* Glycolysis (Embden-Meyerhof pathway), glucose => pyruvate (M00001)
* Pyruvate oxidation, pyruvate => acetyl-CoA (M00307)
